A KEGG organism pathway
Organism: Brevibacillus humidisoli (Prokaryotes > Bacteria > Bacilli > Brevibacillus)
The steps and any description are KEGG's general ones. This genome's genes are matched to them by orthology.

## Reactions
- trans-3-Chloro-2-propene-1-ol => trans-3-Chloroallyl aldehyde. trans-3-Chloro-2-propene-1-ol + NAD+ <=> trans-3-Chloroallyl aldehyde + NADH + H+ (R05233, EC 1.1.1.1). Catalysed by S-(hydroxymethyl)glutathione dehydrogenase / alcohol dehydrogenase: LOK74_08395; alcohol dehydrogenase, propanol-preferring: adhP (LOK74_00405).
- cis-3-Chloro-2-propene-1-ol => cis-3-Chloroallyl aldehyde. cis-3-Chloro-2-propene-1-ol + NAD+ <=> cis-3-Chloroallyl aldehyde + NADH + H+ (R05234, EC 1.1.1.1). Catalysed by S-(hydroxymethyl)glutathione dehydrogenase / alcohol dehydrogenase: LOK74_08395; alcohol dehydrogenase, propanol-preferring: adhP.

The pathway described above: Chloroalkane and chloroalkene degradation - Brevibacillus humidisoli
KEGG pathway bhui00625
Class: Metabolism > Xenobiotics biodegradation and metabolism
